Propanoate metabolism - Streptomyces tabacisoli
KEGG pathway stac00640
Organism: Streptomyces tabacisoli (Prokaryotes > Bacteria > Actinomycetota > Streptomyces)
The steps and any description are KEGG's general ones. This genome's genes are matched to them by orthology.
Only part of this genome's gene assignments is listed here.
Class: Metabolism > Carbohydrate metabolism

[Reactions]
- Propenoyl-CoA <=> 3-Hydroxypropionyl-CoA. 3-Hydroxypropionyl-CoA <=> Propenoyl-CoA + H2O (R03045, EC 4.2.1.17). Catalysed by enoyl-CoA hydratase: ABII15_26770.
- 3-Oxopropanoate => Acetyl-CoA. 3-Oxopropanoate + CoA + NAD+ <=> Acetyl-CoA + CO2 + NADH + H+ (R00705, EC 1.2.1.18, 1.2.1.27). Catalysed by malonate-semialdehyde dehydrogenase (acetylating) / methylmalonate-semialdehyde dehydrogenase: mmsA (ABII15_14115).
- 3-Oxopropanoate => Acetyl-CoA. 3-Oxopropanoate + CoA + NADP+ <=> Acetyl-CoA + CO2 + NADPH + H+ (R00706, EC 1.2.1.18). Catalysed by malonate-semialdehyde dehydrogenase (acetylating) / methylmalonate-semialdehyde dehydrogenase: mmsA.
- Propanoyl-CoA => (S)-Methylmalonyl-CoA. ATP + Propanoyl-CoA + HCO3- <=> ADP + Orthophosphate + (S)-Methylmalonyl-CoA (R01859, EC 6.4.1.3). Catalysed by acetyl-CoA/propionyl-CoA/long-chain acyl-CoA carboxylase, biotin carboxylase, biotin carboxyl carrier protein: ABII15_24280; acyl-CoA carboxylase epsilon subunit: ABII15_24300.
- (S)-Methylmalonyl-CoA <=> (R)-Methylmalonyl-CoA. (R)-Methylmalonyl-CoA <=> (S)-Methylmalonyl-CoA (R02765, EC 5.1.99.1). Catalysed by methylmalonyl-CoA/ethylmalonyl-CoA epimerase: mce (ABII15_26335).
- (Z)-But-2-ene-1,2,3-tricarboxylate <=> (2S,3R)-3-Hydroxybutane-1,2,3-tricarboxylate. (2S,3R)-3-Hydroxybutane-1,2,3-tricarboxylate <=> (Z)-But-2-ene-1,2,3-tricarboxylate + H2O (R04425, EC 4.2.1.99). Catalysed by aconitate hydratase A / 2-methylisocitrate dehydratase: acnA (ABII15_29570).
- Propanoyl-CoA <=> Propionyladenylate. Propionyladenylate + CoA <=> AMP + Propanoyl-CoA (R00926, EC 6.2.1.1). Catalysed by acetyl-CoA synthetase: acs (ABII15_17665).
- Propionyladenylate <=> Propanoate. ATP + Propanoate <=> Diphosphate + Propionyladenylate (R01354, EC 6.2.1.1). Catalysed by acetyl-CoA synthetase: acs.
- Propanoyl phosphate <=> Propanoyl-CoA. Propanoyl-CoA + Orthophosphate <=> Propanoyl phosphate + CoA (R00921, EC 2.3.1.8). Catalysed by phosphate acetyltransferase: pta (ABII15_26495).
- 2-Oxobutanoate <=> Propanoyl-CoA. 2-Oxobutanoate + CoA <=> Propanoyl-CoA + Formate (R06987, EC 2.3.1.54). Catalysed by formate C-acetyltransferase: pflB (ABII15_16685).
- Thiamin diphosphate + 2-Oxobutanoate => 2-(alpha-Hydroxypropyl)thiamine diphosphate. 2-Oxobutanoate + Thiamin diphosphate <=> 2-(alpha-Hydroxypropyl)thiamine diphosphate + CO2 (R10996, EC 1.2.4.4). Catalysed by 2-oxoisovalerate dehydrogenase E1 component subunit alpha: pdhA (ABII15_18870), pdhA (ABII15_18930); 2-oxoisovalerate dehydrogenase E1 component subunit beta: ABII15_18925.
- 2-(alpha-Hydroxypropyl)thiamine diphosphate + Enzyme N6-(lipoyl)lysine <=> Enzyme N6-(S-propyldihydrolipoyl)lysine + Thiamin diphosphate (R10997, EC 1.2.4.4). Catalysed by 2-oxoisovalerate dehydrogenase E1 component subunit alpha: pdhA; 2-oxoisovalerate dehydrogenase E1 component subunit beta: ABII15_18925.
- Enzyme N6-(S-propyldihydrolipoyl)lysine => Enzyme N6-(dihydrolipoyl)lysine + Propanoyl-CoA. Propanoyl-CoA + Enzyme N6-(dihydrolipoyl)lysine <=> CoA + Enzyme N6-(S-propyldihydrolipoyl)lysine (R10998, EC 2.3.1.168). Catalysed by 2-oxoisovalerate dehydrogenase E2 component (dihydrolipoyl transacylase): ABII15_18920.
- Enzyme N6-(dihydrolipoyl)lysine => Enzyme N6-(lipoyl)lysine. Enzyme N6-(dihydrolipoyl)lysine + NAD+ <=> Enzyme N6-(lipoyl)lysine + NADH + H+ (R07618, EC 1.8.1.4). Catalysed by dihydrolipoyl dehydrogenase: lpdA (ABII15_11180).
- beta-Alanine <=> 3-Oxopropanoate. beta-Alanine + 2-Oxoglutarate <=> 3-Oxopropanoate + L-Glutamate (R00908, EC 2.6.1.19). Catalysed by 4-aminobutyrate aminotransferase / (S)-3-amino-2-methylpropionate transaminase / 5-aminovalerate transaminase: gabT (ABII15_27930).
- Acetyl-CoA => Malonyl-CoA. ATP + Acetyl-CoA + HCO3- <=> ADP + Orthophosphate + Malonyl-CoA (R00742, EC 6.4.1.2). Catalysed by acetyl-CoA/propionyl-CoA/long-chain acyl-CoA carboxylase, biotin carboxylase, biotin carboxyl carrier protein: ABII15_24280.
- (S)-Methylmalonate semialdehyde => Propanoyl-CoA. (S)-Methylmalonate semialdehyde + CoA + NAD+ <=> Propanoyl-CoA + CO2 + NADH + H+ (R00935, EC 1.2.1.27). Catalysed by malonate-semialdehyde dehydrogenase (acetylating) / methylmalonate-semialdehyde dehydrogenase: mmsA.
- Succinate <=> Succinyl-CoA. ATP + Succinate + CoA <=> ADP + Orthophosphate + Succinyl-CoA (R00405, EC 6.2.1.5). Catalysed by succinyl-CoA synthetase alpha subunit: sucD (ABII15_23470), sucD (ABII15_32335); succinyl-CoA synthetase beta subunit: sucC (ABII15_23465), sucC (ABII15_32330).
